# Folate transport and metabolism - Aliivibrio fischeri MJ11
KEGG pathway vfm04981
Organism: Aliivibrio fischeri MJ11 (Prokaryotes > Bacteria > other Gammaproteobacteria > Aliivibrio)
Projected from a reference pathway through KEGG orthologs, so not all of it need apply to this organism.
Class: Organismal Systems > Digestive system

## Genes
  VFMJ11_2209: 5-formyltetrahydrofolate cyclo-ligase [K01934; EC 6.3.3.2]
  folA (VFMJ11_0272): dihydrofolate reductase [K00287; EC 1.5.1.3]
  glyA (VFMJ11_0715): serine hydroxymethyltransferase [K00600; EC 2.1.2.1]
  thyA (VFMJ11_0459): thymidylate synthase [K00560; EC 2.1.1.45]
  metH (VFMJ11_0328): methionine synthase [K00548; EC 2.1.1.13]
